Butyrophilin (BTN) family interactions

Organism: Sus scrofa
Source: Reactome R-SSC-8851680

Inferred computationally, by protein orthology, from the curated human pathway; names of forms and residue numbers follow that pathway's proteins.

Evidence (PubMed): 22030238, 26772212, 25060581, 23000944, 15226505

Parent pathway: Adaptive Immune System

Steps (the source gives no order):

Step 1: BTNL2 binds activated T cells surface
Activated T Cell surface + BTNL2 → BTNL2: activated T Cell surface
Takes place in: plasma membrane
Where:
  BTNL2: activated T Cell surface = complex of Activated T Cell surface, BTNL2
Evidence (PubMed): 17237401, 25060581, 17610417, 19659809, 16751379, 23359506

Step 2: BTN2A2 binds T cell surface
Activated T Cell surface + BTN2A2 → BTN2A2:activated T Cell surface
Takes place in: plasma membrane
Where:
  BTN2A2:activated T Cell surface = complex of Activated T Cell surface, BTN2A2
Evidence (PubMed): 26809444, 20208008, 23833122

Step 3: BTN1A1 binds xanthine oxidoreductase (XDH)
XDH [cytosol] + BTN1A1 [plasma membrane] → BTN1A1:XDH [plasma membrane]
Where:
  BTN1A1:XDH = complex of XDH, BTN1A1
Evidence (PubMed): 19531472, 12502743

Step 4: BTNL9 binds immune cell surfaces
BTNL9 + Immune Cell surface → BTNL9:Immune cell surface
Takes place in: plasma membrane
Where:
  BTNL9:Immune cell surface = complex of BTNL9, Immune Cell surface
Evidence (PubMed): 20944003

Step 5: BTN3A1 and BTN1A1 binds periplakin (PPL)
PPL [cytosol] + BTN1A1 [plasma membrane] → BTN3A1,BTN1A1:PPL [plasma membrane]
Where:
  BTN3A1,BTN1A1:PPL = complex of PPL, BTN1A1
Evidence (PubMed): 25637025

Participating genes (6): BTN1A1, BTN2A2, BTNL2, BTNL9, PPL, XDH